A KEGG organism pathway
Organism: Scylla paramamosain (green mud crab) (Eukaryotes > Animals > other Arthropods > Crustaceans)
Projected from a reference pathway through KEGG orthologs, so not all of it need apply to this organism.
Only part of this genome's gene assignments is listed here.

[Interactions and regulation (reference wiring, genes placed by orthology)]
  135101257 [AMFR] activates the complex of RpL40/RpS27A/135106610 [UBB_C] + Marf/Miro/135104430 [FKBP8] by ubiquitination.
  The complex of Pink1 + Tom40 + 135095379 [TOM20] activates 135088673 [SIAH1], ari-1 and Atg6.
  The complex of Pink1 + Tom40 + 135095379 [TOM20] activates park by phosphorylation.
  ari-1 activates the complex of RpL40/RpS27A/135106610 [UBB_C] + Marf/Miro/135104430 [FKBP8] by ubiquitination.
  135088673 [SIAH1] activates the complex of RpL40/RpS27A/135106610 [UBB_C] + Marf/Miro/135104430 [FKBP8] by ubiquitination.
  park activates the complex of RpL40/RpS27A/135106610 [UBB_C] + Marf/Miro/135104430 [FKBP8] by ubiquitination.
  park inhibits Marf.
  135095649 [MUL1] activates the complex of RpL40/RpS27A/135106610 [UBB_C] + Marf/Miro/135104430 [FKBP8] by ubiquitination.
  IKKepsilon activates 135104290 [OPTN] by phosphorylation.
  Usp30 inhibits Marf/Miro/135104430 [FKBP8].
  Marf/Miro/135104430 [FKBP8] binds 135104290 [OPTN].
  CkIIbeta inhibits 135094532 [FUNDC1] by phosphorylation.
  135090314 [PGAM5] inhibits 135094532 [FUNDC1] by dephosphorylation.
  Ras85D/Ras64B/135092535 [MRAS] indirectly activates 135093649 [HIF1A].
  bsk activates 135096264 [JUN] by phosphorylation.
  Rabex-5 activates Rab5.
  The complex of Mon1 + Ccz1 activates Rab7.
  park indirectly activates 135108392 [MITF].
  Fis1 activates Tbc1d15-17.
  Tbc1d15-17 activates Rab7.

[Genes]
  RpL40 (135108484): ubiquitin-large subunit ribosomal protein L40e [K02927]
  RpS27A (135112570): ubiquitin-small subunit ribosomal protein S27Ae [K02977]
  CkIIbeta (135110901): casein kinase II subunit beta [K03115]
  eIF2alpha (135092513): translation initiation factor 2 subunit 1 [K03237]
  bsk (135103725): mitogen-activated protein kinase 8/9/10 (c-Jun N-terminal kinase) [K04440; EC 2.7.11.24]
  135096264: transcription factor AP-1 [K04448]
  135088673: E3 ubiquitin-protein ligase sina-like [K04506; EC 2.3.2.27]
  park (135100492): parkin [K04556; EC 2.3.2.31]
  IKKepsilon (135113715): TANK-binding kinase 1 [K05410; EC 2.7.11.10]
  Pink1 (135101995): PTEN induced putative kinase 1 [K05688; EC 2.7.11.1]
  Marf (135096335): mitofusin 2 [K06030; EC 3.6.5.-]
  Ras85D (135110232): GTPase KRas [K07827]
  Ras64B (135111270): Ras-related protein R-Ras2 [K07830]
  135092535: Ras-related protein M-Ras [K07831]
  Miro (135114847): mitochondrial Rho GTPase 1 [K07870; EC 3.6.5.-]
  Rab5 (135091444): Ras-related protein Rab-5B [K07888]
  Rab7 (135096568): Ras-related protein Rab-7A [K07897; EC 3.6.5.2]
  135093649: hypoxia-inducible factor 1 alpha [K08268]
  Atg6 (135111757): beclin [K08334]
  135106610: ubiquitin B/C [K08770]
  135108392: microphthalmia-associated transcription factor [K09455]
  135104430: FK506-binding protein 8 [K09574; EC 5.2.1.8]
  135101257: E3 ubiquitin-protein ligase AMFR [K10636; EC 2.3.2.36]
  Tom40 (135105238): mitochondrial import receptor subunit TOM40 [K11518]
  Usp30 (135109693): ubiquitin carboxyl-terminal hydrolase 30 [K11851; EC 3.4.19.12]
  ari-1 (135116232): ariadne-1 [K11968; EC 2.3.2.31]
  TER94 (135095073): transitional endoplasmic reticulum ATPase [K13525]
  135090314: serine/threonine-protein phosphatase PGAM5 [K15637; EC 3.1.3.16]
  135095649: E3 ubiquitin-protein ligase MUL1 [K15688; EC 2.3.2.27]
  Phb2 (135088738): prohibitin 2 [K17081]
  135095379: mitochondrial import receptor subunit TOM20 [K17770]
  Atg9 (135113791): autophagy-related protein 9 [K17907]
  Fis1 (135104369): mitochondrial fission 1 protein [K17969]
  135094532: FUN14 domain-containing protein 1 [K17986]
  135104290: optineurin [K19946]
  Rabex-5 (135106898): Rab5 GDP/GTP exchange factor [K20131]
  Tbc1d15-17 (135114705): TBC1 domain family member 15 [K20168]
  Mon1 (135088997): vacuolar fusion protein MON1 [K20195]
  Ccz1 (135113003): vacuolar fusion protein CCZ1, animal type [K27045]

Name of this pathway: Mitophagy - animal - Scylla paramamosain (green mud crab)
KEGG pathway sprm04137
Class: Cellular Processes > Transport and catabolism
